Pyrimidine degradation in Mycolicibacter sinensis JDM601

Genome GCF_000214155.1 (Actinomycetota); 6 of 7 orthologous groups present.

- SsuD, Pyrimidine monooxygenase RutA (COG2141; EC 1.14.99.46): JDM601_RS01060 (WP_041319370.1, 365 aa), JDM601_RS01895 (WP_013827322.1, 336 aa), JDM601_RS03545 (WP_041317080.1, 318 aa), JDM601_RS04205 (WP_013827776.1, 272 aa), JDM601_RS04470 (WP_013827828.1, 289 aa), JDM601_RS04540 (WP_041317220.1, 282 aa), JDM601_RS05500 (WP_013828031.1, 325 aa), JDM601_RS06185 (WP_013828170.1, 343 aa), JDM601_RS06450 (WP_041319660.1, 298 aa), JDM601_RS06470 (WP_013828229.1, 305 aa), JDM601_RS08395 (WP_013828595.1, 287 aa), JDM601_RS09510 (WP_041317798.1, 263 aa), JDM601_RS10255 (WP_085975714.1, 338 aa), JDM601_RS11790 (WP_013829276.1, 449 aa), JDM601_RS13855 (WP_013829684.1, 325 aa), JDM601_RS14480 (WP_013829810.1, 332 aa), JDM601_RS14870 (WP_041318436.1, 349 aa), JDM601_RS15315 (WP_013829976.1, 328 aa), JDM601_RS16335 (WP_013830188.1, 347 aa), JDM601_RS16470 (WP_013830213.1, 285 aa), JDM601_RS16785 (WP_013830277.1, 348 aa), JDM601_RS17250 (WP_041318710.1, 306 aa), JDM601_RS17290 (WP_013830380.1, 440 aa), JDM601_RS18300 (WP_013830584.1, 343 aa), JDM601_RS18320 (WP_041318826.1, 292 aa), JDM601_RS18380 (WP_013830600.1, 309 aa), JDM601_RS19470 (WP_013830824.1, 394 aa), JDM601_RS20945 (WP_013831121.1, 280 aa), JDM601_RS21105 (WP_013831152.1, 287 aa), JDM601_RS21140 (WP_013831159.1, 306 aa), JDM601_RS21540 (WP_041319274.1, 264 aa), JDM601_RS23740 (WP_235620658.1, 129 aa)
  (1) uracil + FMNH2 + NADH + O2 = (Z)-3-ureidoacrylate + FMN + NAD(+) + H2O + H(+). (2) thymine + FMNH2 + NADH + O2 = (Z)-2-methylureidoacrylate + FMN + NAD(+) + H2O + H(+)
- PncA, Ureidoacrylate amidohydrolase (COG1335; EC 3.5.1.110): JDM601_RS07460 (WP_041317594.1, 179 aa), JDM601_RS10435 (WP_013829001.1, 163 aa), JDM601_RS10560 (WP_041319851.1, 190 aa), JDM601_RS16815 (WP_013830283.1, 205 aa)
  (1) (Z)-3-ureidoacrylate + H2O + H(+) = (Z)-3-aminoacrylate + NH4(+) + CO2. (2) (Z)-2-methylureidoacrylate + H2O + H(+) = (Z)-2-methylaminoacrylate + NH4(+) + CO2
- RidA, Enamine deaminase RidA (COG0251; EC 3.5.99.10): JDM601_RS05815 (WP_013828096.1, 128 aa), JDM601_RS19750 (WP_013830877.1, 151 aa)
  (1) 2-iminobutanoate + H2O = 2-oxobutanoate + NH4(+). (2) 2-iminopropanoate + H2O = pyruvate + NH4(+)
- NfnB, Malonic semialdehyde reductase (COG0778; EC 1.1.1.298): JDM601_RS01510 (WP_049792815.1, 229 aa), JDM601_RS11115 (WP_013829138.1, 240 aa), JDM601_RS15135 (WP_013829940.1, 449 aa), JDM601_RS16060 (WP_013830132.1, 215 aa)
  3-hydroxypropanoate + NADP(+) = 3-oxopropanoate + NADPH + H(+)
- YdfG, 3-hydroxy acid dehydrogenase (COG4221; 1.1.1.298;EC 1.1.1.381): JDM601_RS02350 (WP_041316900.1, 264 aa), JDM601_RS08205 (WP_013828557.1, 278 aa), JDM601_RS08970 (WP_013828709.1, 291 aa), JDM601_RS11075 (WP_013829131.1, 276 aa), JDM601_RS12660 (WP_041318186.1, 274 aa), JDM601_RS21060 (WP_041319183.1, 316 aa), JDM601_RS21560 (WP_013831242.1, 221 aa)
  3-hydroxypropanoate + NADP(+) = 3-oxopropanoate + NADPH + H(+); L-allo-threonine + NADP(+) = aminoacetone + CO2 + NADPH
- RutF, NADH-flavin reductase (COG1853; EC 1.5.1.42): JDM601_RS01140 (WP_013827174.1, 161 aa), JDM601_RS14450 (WP_041320037.1, 151 aa), JDM601_RS19235 (WP_193374489.1, 183 aa), JDM601_RS21315 (WP_041319239.1, 175 aa)
  FMNH2 + NAD(+) = FMN + NADH + 2 H(+)
Not found in this genome: UraA (COG2233)
